MapMan bin: Cell cycle organisation > cytokinesis > phragmoplast microtubule organization > Kinesin-12-regulating protein kinase (TIO)
Species: Asparagus officinalis
Database: MapMan bin assignment (PLAZA 5.0)
Identifier: 13.4.3.2
Parent bin: Cell cycle organisation > cytokinesis > phragmoplast microtubule organization

Genes assigned to this bin (1):
- evm.TU.AsparagusV1_07.1280.V1.1
